Organism: Nonomuraea maritima. Proteins placed by automatic annotation (unreviewed entries).

Sub-pathway: 4-amino-2-methyl-5-diphosphomethylpyrimidine from 5-amino-1-(5-phospho-D-ribosyl)imidazole
Step 2 of 3: hydroxymethylpyrimidine kinase (EC 2.7.1.49); phosphooxymethylpyrimidine kinase (EC 2.7.4.7). Genes: SAMN05421874_102516 (A0A1G8VD47)
  4-amino-5-hydroxymethyl-2-methylpyrimidine + ATP = 4-amino-2-methyl-5-(phosphooxymethyl)pyrimidine + ADP + H(+) [RHEA:23096]
  4-amino-2-methyl-5-(phosphooxymethyl)pyrimidine + ATP = 4-amino-2-methyl-5-(diphosphooxymethyl)pyrimidine + ADP [RHEA:19893]

Sub-pathway: thiamine phosphate from 4-amino-2-methyl-5-diphosphomethylpyrimidine and 4-methyl-5-(2-phosphoethyl)-thiazole
Step 1 of 1: thiamine phosphate synthase (EC 2.5.1.3). Genes: thiE (SAMN05421874_12750, A0A1G9M812)
  4-methyl-5-(2-phosphooxyethyl)-thiazole + 4-amino-2-methyl-5-(diphosphooxymethyl)pyrimidine + H(+) = thiamine phosphate + diphosphate [RHEA:22328]
  2-(2-carboxy-4-methylthiazol-5-yl)ethyl phosphate + 4-amino-2-methyl-5-(diphosphooxymethyl)pyrimidine + 2 H(+) = thiamine phosphate + CO2 + diphosphate [RHEA:47848]
  2-[(2R,5Z)-2-carboxy-4-methylthiazol-5(2H)-ylidene]ethyl phosphate + 4-amino-2-methyl-5-(diphosphooxymethyl)pyrimidine + 2 H(+) = thiamine phosphate + CO2 + diphosphate [RHEA:47844]

Sub-pathway: thiamine diphosphate from thiamine phosphate
Step 1 of 1: thiamine-phosphate kinase (EC 2.7.4.16). Genes: thiL (SAMN05421874_102518, A0A1G8VDL4)
  thiamine phosphate + ATP = thiamine diphosphate + ADP [RHEA:15913]

Not placed at a step:
Member: glycine oxidase (EC 1.4.3.19). Genes: SAMN05421874_12746 (A0A1G9M622)
  glycine + O2 + H2O = glyoxylate + H2O2 + NH4(+) [RHEA:11532]
Member: tRNA uracil 4-sulfurtransferase (EC 2.8.1.4). Genes: thiI (SAMN05421874_12728, A0A1G9M511)
  [ThiI sulfur-carrier protein]-S-sulfanyl-L-cysteine + a uridine in tRNA + 2 reduced [2Fe-2S]-[ferredoxin] + ATP + H(+) = [ThiI sulfur-carrier protein]-L-cysteine + a 4-thiouridine in tRNA + 2 oxidized [2Fe-2S]-[ferredoxin] + AMP + diphosphate [RHEA:24176]
  [ThiS sulfur-carrier protein]-C-terminal Gly-Gly-AMP + S-sulfanyl-L-cysteinyl-[cysteine desulfurase] + AH2 = [ThiS sulfur-carrier protein]-C-terminal-Gly-aminoethanethioate + L-cysteinyl-[cysteine desulfurase] + A + AMP + 2 H(+) [RHEA:43340]
Member: phosphomethylpyrimidine synthase (EC 4.1.99.17). Genes: thiC (SAMN05421874_105102, A0A1G8Z328)
  5-amino-1-(5-phospho-beta-D-ribosyl)imidazole + S-adenosyl-L-methionine = 4-amino-2-methyl-5-(phosphooxymethyl)pyrimidine + CO + 5'-deoxyadenosine + formate + L-methionine + 3 H(+) [RHEA:24840]
Member: thiazole synthase (EC 2.8.1.10). Genes: thiG (SAMN05421874_12744, A0A1G9M6W2)
  [ThiS sulfur-carrier protein]-C-terminal-Gly-aminoethanethioate + 2-iminoacetate + 1-deoxy-D-xylulose 5-phosphate = [ThiS sulfur-carrier protein]-C-terminal Gly-Gly + 2-[(2R,5Z)-2-carboxy-4-methylthiazol-5(2H)-ylidene]ethyl phosphate + 2 H2O + H(+) [RHEA:26297]
Member: aminopyrimidine aminohydrolase (EC 3.5.99.2). Genes: SAMN05421874_11233 (A0A1G9FBZ1)
  4-amino-5-aminomethyl-2-methylpyrimidine + H2O = 4-amino-5-hydroxymethyl-2-methylpyrimidine + NH4(+) [RHEA:31799]
  thiamine + H2O = 5-(2-hydroxyethyl)-4-methylthiazole + 4-amino-5-hydroxymethyl-2-methylpyrimidine + H(+) [RHEA:17509]

Pathway: thiamine diphosphate biosynthesis (cofactor biosynthesis) in Nonomuraea maritima.
